Organism: Canis familiaris

Inferred computationally, by protein orthology, from the curated human pathway; names of forms and residue numbers follow that pathway's proteins.

Steps:

Step 1: LYPLA2 hydrolyses PALM-C3,4-GAP43
Inputs: PALM-C3,4-GAP43 [plasma membrane] + 2 H2O [cytosol]
Outputs: GAP43 [plasma membrane] + 2 PALM [cytosol]
Catalysed by: LYPLA2 [cytosol], palmitoyl-(protein) hydrolase activity (EC 3.1.2.22)
Where:
  PALM-C3,4-GAP43: with S-palmitoyl-L-cysteine at 3, S-palmitoyl-L-cysteine at 4
  PALM = hexadecanoate
PMID: 21152083, 14978216

Participating genes (sub-pathways included) (17): ANK1, AP2A1, AP2A2, AP2M1, AP2S1, CLTA, CLTC, GAP43, LOC119877302, LYPLA2, MAP2K2, MAPK1, NFASC, PAK1, RAC1, SH3GL2, VAV2

These steps make up the pathway: L1CAM interactions
Reactome R-CFA-373760

Parent pathway: Axon guidance
Contains the pathways:
- Neurofascin interactions
- Recycling pathway of L1
- Signal transduction by L1

PMID: 9211984, 19356150, 18760361, 17189949, 14709786